Protein homeostasis > ubiquitin-proteasome system > ubiquitin-fold protein conjugation > ubiquitin conjugation (ubiquitylation) > ubiquitin-ligase E3 activities > RBR-type E3 ligase activities
Oryza sativa Kitaake, MapMan bin assignment (PLAZA 5.0)

Identifier: 19.2.2.1.4.4
Parent bin: Protein homeostasis > ubiquitin-proteasome system > ubiquitin-fold protein conjugation > ubiquitin conjugation (ubiquitylation) > ubiquitin-ligase E3 activities
Child terms with annotated genes: Protein homeostasis > ubiquitin-proteasome system > ubiquitin-fold protein conjugation > ubiquitin conjugation (ubiquitylation) > ubiquitin-ligase E3 activities > RBR-type E3 ligase activities > E3 ubiquitin ligase (RBR-Ariadne) (9); Protein homeostasis > ubiquitin-proteasome system > ubiquitin-fold protein conjugation > ubiquitin conjugation (ubiquitylation) > ubiquitin-ligase E3 activities > RBR-type E3 ligase activities > E3 ubiquitin ligase (ARA54) (6); Protein homeostasis > ubiquitin-proteasome system > ubiquitin-fold protein conjugation > ubiquitin conjugation (ubiquitylation) > ubiquitin-ligase E3 activities > RBR-type E3 ligase activities > E3 ubiquitin ligase (RBR-Helicase) (1); Protein homeostasis > ubiquitin-proteasome system > ubiquitin-fold protein conjugation > ubiquitin conjugation (ubiquitylation) > ubiquitin-ligase E3 activities > RBR-type E3 ligase activities > plant-specific E3 ubiquitin ligase (RSL/RFA) (10)

Protein homeostasis > ubiquitin-proteasome system > ubiquitin-fold protein conjugation > ubiquitin conjugation (ubiquitylation) > ubiquitin-ligase E3 activities > RBR-type E3 ligase activities > E3 ubiquitin ligase (RBR-Ariadne) (9):
OsKitaake03g100900, OsKitaake03g262000, OsKitaake03g262200, OsKitaake03g262300, OsKitaake04g180500, OsKitaake08g233700, OsKitaake09g163000, OsKitaake09g196900, OsKitaake09g197000

Protein homeostasis > ubiquitin-proteasome system > ubiquitin-fold protein conjugation > ubiquitin conjugation (ubiquitylation) > ubiquitin-ligase E3 activities > RBR-type E3 ligase activities > E3 ubiquitin ligase (ARA54) (6):
OsKitaake02g294900, OsKitaake02g295100, OsKitaake02g295200, OsKitaake04g244900, OsKitaake04g245000, OsKitaake04g245300

Protein homeostasis > ubiquitin-proteasome system > ubiquitin-fold protein conjugation > ubiquitin conjugation (ubiquitylation) > ubiquitin-ligase E3 activities > RBR-type E3 ligase activities > E3 ubiquitin ligase (RBR-Helicase) (1):
OsKitaake07g233600

Protein homeostasis > ubiquitin-proteasome system > ubiquitin-fold protein conjugation > ubiquitin conjugation (ubiquitylation) > ubiquitin-ligase E3 activities > RBR-type E3 ligase activities > plant-specific E3 ubiquitin ligase (RSL/RFA) (10):
OsKitaake08g173900 OsKitaake09g101600 OsKitaake08g174000 OsKitaake09g101500 OsKitaake12g221100 OsKitaake09g101400 OsKitaake09g101300 OsKitaake09g035300 OsKitaake09g111300 OsKitaake09g111200
